MapMan bin: Coenzyme metabolism > biotin biosynthesis
Species: Acer truncatum
Database: MapMan bin assignment (PLAZA 5.0)
Identifier: 7.6
Parent bin: Coenzyme metabolism
Child terms with annotated genes: Coenzyme metabolism > biotin biosynthesis > 7-keto-8-aminopelargonic acid (KAPA) synthase (1); Coenzyme metabolism > biotin biosynthesis > bifunctional diaminopelargonic acid (DAPA) aminotransferase and dethiobiotin synthetase (1); Coenzyme metabolism > biotin biosynthesis > biotin synthase (2); Coenzyme metabolism > biotin biosynthesis > biotin:protein ligase (2)

Coenzyme metabolism > biotin biosynthesis > 7-keto-8-aminopelargonic acid (KAPA) synthase (1):
- Atru.chr1.848

Coenzyme metabolism > biotin biosynthesis > bifunctional diaminopelargonic acid (DAPA) aminotransferase and dethiobiotin synthetase (1):
Atru.chr7.720

Coenzyme metabolism > biotin biosynthesis > biotin synthase (2):
Atru.chr3.1585, Atru.chr3.1563

Coenzyme metabolism > biotin biosynthesis > biotin:protein ligase (2):
- Atru.chr13.1380
- Atru.chr13.1337
